A KEGG organism pathway
Organism: Sinirhodobacter sp. HNIBRBA609 (Prokaryotes > Bacteria > Alphaproteobacteria > Paenirhodobacter)
Genes are placed on KEGG's reference pathway by orthology. The organism may not use every step.

[Genes]
O5O51_03845: exonuclease domain-containing protein [K02342; EC 2.7.7.7]
dnaQ (O5O51_15660): DNA polymerase III subunit epsilon [K02342; EC 2.7.7.7]
dnaE (O5O51_03145): DNA polymerase III subunit alpha [K02337; EC 2.7.7.7]
O5O51_02390: DNA polymerase III subunit gamma/tau [K02343; EC 2.7.7.7]
O5O51_11025: DNA polymerase III subunit delta' [K02341; EC 2.7.7.7]
O5O51_14835: DNA polymerase III subunit delta [K02340; EC 2.7.7.7]
O5O51_08585: DNA polymerase III subunit chi [K02339; EC 2.7.7.7]
dnaN (O5O51_00875): DNA polymerase III subunit beta [K02338; EC 2.7.7.7]
O5O51_08775: replicative DNA helicase [K02314; EC 5.6.2.3]
dnaG (O5O51_11945): DNA primase [K02316; EC 2.7.7.101]
ssb (O5O51_07490): single-stranded DNA-binding protein [K03111]
rnhA (O5O51_02465): ribonuclease HI [K03469; EC 3.1.26.4]
O5O51_15205: ribonuclease HII [K03470; EC 3.1.26.4]
polA (O5O51_02135): DNA polymerase I [K02335; EC 2.7.7.7]
ligA (O5O51_07240): NAD-dependent DNA ligase LigA [K01972; EC 6.5.1.2]

Name of this pathway: DNA replication - Sinirhodobacter sp. HNIBRBA609
KEGG pathway sinr03030
Class: Genetic Information Processing > Replication and repair
